L-methionine biosynthesis via salvage pathway in Desulfitobacterium metallireducens DSM 15288

Class: Amino-acid biosynthesis. Proteins placed by automatic annotation (unreviewed entries).

Sub-pathway: L-methionine from S-methyl-5-thio-alpha-D-ribose 1-phosphate
Step 1 of 6: S-methyl-5-thioribose-1-phosphate isomerase (EC 5.3.1.23). Genes: mtnA (DESME_11740, W0EA12)
  5-(methylsulfanyl)-alpha-D-ribose 1-phosphate = 5-(methylsulfanyl)-D-ribulose 1-phosphate [RHEA:19989]
